Organism: Candidatus Uabimicrobium amorphum SRT547, genome GCF_009002475.1 (Planctomycetota); 38 of 67 orthologous groups of one pathway present.

- DusA, tRNA-dihydrouridine synthase (COG0042; EC 1.3.1.91): UABAM_RS18710 (WP_151969532.1, 329 aa), UABAM_RS26510 (WP_151971008.1, 369 aa)
  (1) 5,6-dihydrouridine(20) in tRNA + NADP(+) = uridine(20) in tRNA + NADPH + H(+). (2) 5,6-dihydrouridine(20) in tRNA + NAD(+) = uridine(20) in tRNA + NADH + H(+)
- MiaA, tRNA A37 N6-isopentenylltransferase MiaA (COG0324; EC 2.5.1.75): UABAM_RS32550 (WP_173013711.1, 310 aa)
  adenosine(37) in tRNA + dimethylallyl diphosphate = N(6)-dimethylallyladenosine(37) in tRNA + diphosphate
- MiaB, tRNA A37 methylthiotransferase MiaB (COG0621; EC 2.8.4.3): UABAM_RS32720 (WP_152021827.1, 440 aa), UABAM_RS32725 (WP_152021828.1, 430 aa)
  N(6)-dimethylallyladenosine(37) in tRNA + (sulfur carrier)-SH + AH2 + 2 S-adenosyl-L-methionine = 2-methylsulfanyl-N(6)-dimethylallyladenosine(37) in tRNA + (sulfur carrier)-H + 5'-deoxyadenosine + L-methionine + A + S-adenosyl-L-homocysteine + 2 H(+)
- TsaC, tRNA A37 threonylcarbamoyladenosine synthetase subunit TsaC/SUA5/YrdC (COG0009; EC 2.7.7.87): UABAM_RS04790 (WP_151966862.1, 357 aa)
  L-threonine + hydrogencarbonate + ATP = L-threonylcarbamoyladenylate + diphosphate + H2O
- TsaD, tRNA A37 threonylcarbamoyltransferase TsaD (COG0533; EC 2.3.1.234): UABAM_RS28210 (WP_151971333.1, 354 aa)
  L-threonylcarbamoyladenylate + adenosine(37) in tRNA = N(6)-L-threonylcarbamoyladenosine(37) in tRNA + AMP + H(+)
- TsaE, tRNA A37 threonylcarbamoyladenosine biosynthesis protein TsaE (COG0802): UABAM_RS04790 (WP_151966862.1, 357 aa)
- Bud32, tRNA A37 threonylcarbamoyltransferase component Bud32 (COG3642): UABAM_RS06495 (WP_151967194.1, 412 aa), UABAM_RS06500 (WP_151967195.1, 221 aa), UABAM_RS10620 (WP_151967979.1, 261 aa), UABAM_RS10625 (WP_151967980.1, 245 aa), UABAM_RS26200 (WP_151970947.1, 284 aa), UABAM_RS28640 (WP_151971416.1, 837 aa)
- TrmB, tRNA G46 N7-methylase TrmB (COG0220; EC 2.1.1.33): UABAM_RS10560 (WP_151967967.1, 221 aa)
  guanosine(46) in tRNA + S-adenosyl-L-methionine = N(7)-methylguanosine(46) in tRNA + S-adenosyl-L-homocysteine
- TrmD, tRNA G37 N-methylase TrmD (COG0336; EC 2.1.1.228): UABAM_RS09350 (WP_151967737.1, 236 aa)
  guanosine(37) in tRNA + S-adenosyl-L-methionine = N(1)-methylguanosine(37) in tRNA + S-adenosyl-L-homocysteine + H(+)
- MnmA, tRNA U34 2-thiouridine synthase MnmA/TrmU, contains the PP-loop ATPase domain (COG0482; EC 2.8.1.13): UABAM_RS02835 (WP_151966485.1, 350 aa)
  S-sulfanyl-L-cysteinyl-[protein] + uridine(34) in tRNA + AH2 + ATP = 2-thiouridine(34) in tRNA + L-cysteinyl-[protein] + A + AMP + diphosphate + H(+)
- MnmE, tRNA U34 5-carboxymethylaminomethyl modifying GTPase MnmE/TrmE (COG0486): UABAM_RS00590 (WP_151966046.1, 449 aa), UABAM_RS20120 (WP_151969792.1, 414 aa)
- MnmG, tRNA U34 5-carboxymethylaminomethyl modifying enzyme MnmG/GidA (COG0445): UABAM_RS32620 (WP_152021812.1, 609 aa)
- PcnB, tRNA nucleotidyltransferase/poly(A) polymerase (COG0617; EC 2.7.7.72): UABAM_RS00265 (WP_151965986.1, 419 aa), UABAM_RS03520 (WP_151966619.1, 392 aa)
  a tRNA precursor + 2 CTP + ATP = a tRNA with a 3' CCA end + 3 diphosphate
- QueA, S-adenosylmethionine:tRNA-ribosyltransferase-isomerase (queuine synthetase) (COG0809; EC 2.4.99.17): UABAM_RS20110 (WP_151969790.1, 340 aa)
  7-aminomethyl-7-carbaguanosine(34) in tRNA + S-adenosyl-L-methionine = epoxyqueuosine(34) in tRNA + adenine + L-methionine + 2 H(+)
- QueC, 7-cyano-7-deazaguanine synthase (queuosine biosynthesis) (COG0603; EC 6.3.4.20): UABAM_RS04745 (WP_151966853.1, 226 aa)
  7-carboxy-7-carbaguanine + NH4(+) + 2 ATP = 7-cyano-7-carbaguanine + 2 AMP + 2 diphosphate + 2 H(+)
- QueD, 6-pyruvoyl-tetrahydropterin synthase (COG0720; EC 4.1.2.50): UABAM_RS11820 (WP_151968212.1, 125 aa), UABAM_RS12125 (WP_151968270.1, 117 aa)
  7,8-dihydroneopterin 3'-triphosphate + H2O = 6-carboxy-5,6,7,8-tetrahydropterin + triphosphate + acetaldehyde + 2 H(+)
- QueE, 7-carboxy-7-deazaguanine synthase NrdG/QueE (COG0602; EC:4.3.99.3): UABAM_RS04740 (WP_151966852.1, 228 aa), UABAM_RS20455 (WP_151969856.1, 187 aa)
  6-carboxy-5,6,7,8-tetrahydropterin + H(+) = 7-carboxy-7-carbaguanine + NH4(+)
- QueFC, NADPH-dependent 7-cyano-7-deazaguanine reductase QueF, C-terminal domain (COG0780; EC 1.7.1.13): UABAM_RS23735 (WP_151970483.1, 120 aa)
  7-aminomethyl-7-carbaguanine + 2 NADP(+) = 7-cyano-7-carbaguanine + 2 NADPH + 3 H(+)
- QueG, Epoxyqueuosine reductase QueG (queuosine biosynthesis) (COG1600; EC 1.17.99.6): UABAM_RS15475 (WP_151968912.1, 315 aa)
  epoxyqueuosine(34) in tRNA + AH2 = queuosine(34) in tRNA + A + H2O
- Gcd14, tRNA A58 N-methylase Trm61 (COG2519; EC 2.1.1.220): UABAM_RS09375 (WP_151967742.1, 246 aa)
  adenosine(58) in tRNA + S-adenosyl-L-methionine = N(1)-methyladenosine(58) in tRNA + S-adenosyl-L-homocysteine + H(+)
- SelU, tRNA 2-selenouridine synthase SelU, contains rhodanese domain (COG2603; EC 2.5.1.-): UABAM_RS10910 (WP_151968036.1, 337 aa)
- SpoU, tRNA G18 (ribose-2'-O)-methylase SpoU (COG0566; EC 2.1.1.34): UABAM_RS03160 (WP_229759351.1, 177 aa), UABAM_RS09595 (WP_173013228.1, 242 aa), UABAM_RS09915 (WP_151967846.1, 181 aa), UABAM_RS09920 (WP_151967847.1, 150 aa)
  guanosine(18) in tRNA + S-adenosyl-L-methionine = 2'-O-methylguanosine(18) in tRNA + S-adenosyl-L-homocysteine + H(+)
- TadA, tRNA(Arg) A34 adenosine deaminase TadA (COG0590; EC 3.5.4.33): UABAM_RS07145 (WP_261343976.1, 191 aa), UABAM_RS20705 (WP_151969906.1, 145 aa)
  adenosine(34) in tRNA + H2O + H(+) = inosine(34) in tRNA + NH4(+)
- RluF, tRNA(Tyr)-35 pseudouridylate synthase RluF (COG1187): UABAM_RS17115 (WP_151969229.1, 234 aa)
- Tgt, Queuine/archaeosine tRNA-ribosyltransferase (COG0343; EC 2.4.2.29): UABAM_RS17125 (WP_151969231.1, 371 aa), UABAM_RS27225 (WP_151971146.1, 764 aa)
  7-aminomethyl-7-carbaguanine + guanosine(34) in tRNA = 7-aminomethyl-7-carbaguanosine(34) in tRNA + guanine
- Thg1, tRNA(His) 5'-end guanylyltransferase (COG4021; EC 2.7.7.79): UABAM_RS19395 (WP_151969657.1, 253 aa)
  a 5'-end ribonucleotide-tRNA(His) + GTP + ATP + H2O = a 5'-end phospho-guanosine-ribonucleotide-tRNA(His) + AMP + 2 diphosphate + H(+)
- TilS, tRNA(Ile)-lysidine synthase TilS/MesJ or tRNA-C32 2-thiocytidine synthase TtcA (COG0037; EC 6.3.4.19;EC 2.8.1.-): UABAM_RS17735 (WP_173013395.1, 458 aa)
  cytidine(34) in tRNA(Ile2) + L-lysine + ATP = lysidine(34) in tRNA(Ile2) + AMP + diphosphate + H(+)
- Trm4, tRNA-C34 or C48 C5-methylase Trm4/Trm9 (COG0144; EC:2.1.1.229;EC 2.1.1.-): UABAM_RS28650 (WP_151971418.1, 425 aa)
  5-(carboxymethyl)uridine(34) in tRNA + S-adenosyl-L-methionine = 5-(2-methoxy-2-oxoethyl)uridine(34) in tRNA + S-adenosyl-L-homocysteine
- TrmA, tRNA/tmRNA/rRNA uracil-C5-methylase, TrmA/RlmC/RlmD family (COG2265; EC 2.1.1.35;EC 2.1.1.189;EC 2.1.1.190): UABAM_RS10745 (WP_173013243.1, 462 aa)
  uridine(54) in tRNA + S-adenosyl-L-methionine = 5-methyluridine(54) in tRNA + S-adenosyl-L-homocysteine + H(+); uridine(747) in 23S rRNA + S-adenosyl-L-methionine = 5-methyluridine(747) in 23S rRNA + S-adenosyl-L-homocysteine + H(+); uridine(1939) in 23S rRNA + S-adenosyl-L-methionine = 5-methyluridine(1939) in 23S rRNA + S-adenosyl-L-homocysteine + H(+)
- TrmJ, tRNA-C32,U32 (ribose-2'-O)-methylase TrmJ or a related methyltransferase (COG0565; EC 2.1.1.200): UABAM_RS20035 (WP_173013445.1, 245 aa)
  (1) cytidine(32) in tRNA + S-adenosyl-L-methionine = 2'-O-methylcytidine(32) in tRNA + S-adenosyl-L-homocysteine + H(+). (2) uridine(32) in tRNA + S-adenosyl-L-methionine = 2'-O-methyluridine(32) in tRNA + S-adenosyl-L-homocysteine + H(+)
- CmoB, tRNA-U34 carboxymethyltransferase CmoB (COG0500; EC 2.5.1.-): UABAM_RS12590 (WP_151968358.1, 309 aa), UABAM_RS23525 (WP_151970443.1, 301 aa)
- CmoM, tRNA-U34 5-carboxymethoxyuridine methylase CmoM (COG2227; EC:2.1.1.-): UABAM_RS01105 (WP_151966144.1, 252 aa), UABAM_RS02295 (WP_151966377.1, 197 aa), UABAM_RS04075 (WP_151966722.1, 256 aa), UABAM_RS09665 (WP_151967797.1, 453 aa), UABAM_RS09675 (WP_229759378.1, 211 aa), UABAM_RS29595 (WP_151971599.1, 248 aa)
- TapT, tRNA-U47 aminocarboxypropyltransferase TapT (COG1187; EC:2.5.1.25): UABAM_RS17115 (WP_151969229.1, 234 aa)
  a uridine in tRNA + S-adenosyl-L-methionine = a 3-[(3S)-3-amino-3-carboxypropyl]uridine in tRNA + S-methyl-5'-thioadenosine + H(+)
- TrmR, tRNA 5-hydroxyU34 O-methylase TrmR/YrrM (COG4122; EC 2.1.1.-): UABAM_RS02215 (WP_173013091.1, 279 aa), UABAM_RS14830 (WP_151968786.1, 215 aa), UABAM_RS24730 (WP_151970674.1, 222 aa)
- Trm14, tRNA-G6 N2-methylase Trm14 (COG0116; EC 2.1.1.256): UABAM_RS07360 (WP_229759362.1, 382 aa)
  guanosine(6) in tRNA + S-adenosyl-L-methionine = N(2)-methylguanosine(6) in tRNA + S-adenosyl-L-homocysteine + H(+)
- TruA, tRNA-U38,U39,U40 pseudouridine synthase TruA (COG0101; EC 5.4.99.12): UABAM_RS07540 (WP_151967387.1, 245 aa), UABAM_RS11245 (WP_151968099.1, 272 aa)
  uridine(38/39/40) in tRNA = pseudouridine(38/39/40) in tRNA
- TruB, tRNA-U55 pseudouridine synthase TruB (COG0130; EC 5.4.99.25): UABAM_RS05400 (WP_151966979.1, 292 aa)
  uridine(55) in tRNA = pseudouridine(55) in tRNA
- TruD, tRNA(Glu) U13 pseudouridine synthase TruD (COG0585; EC 5.4.99.27): UABAM_RS00240 (WP_151965981.1, 399 aa)
  uridine(13) in tRNA = pseudouridine(13) in tRNA
Not found in this genome: MiaE (COG4445), TsaB (COG1214), TcdA (COG1179), Pcc1 (COG2892), Trm11 (COG1041), MnmC (COG4121), CCA1 (COG1746), Cgi121 (COG1617), Pus10 (COG1258), SEN2 (COG1676), Tan1 (COG1818), TiaS (COG1571), TmcA (COG1444), TmcAL (COG1323), Trl1 (COG5324), Trm5 (COG2520), Trm7 (COG0293), TrmFO (COG1206), Dcm (COG0270), TrmK (COG2384), TrmL (COG0219), TrmN6 (COG4123), TrmO (COG1720), TrmY (COG1901), Trm1 (COG1867), Trm10 (COG2419), Tyw1 (COG0731), Tyw3 (COG1590),  (COG2117)

Pathway or system: tRNA modification.
